Ergosterol biosynthesis in Botrytis elliptica

Class: Steroid metabolism. Proteins placed by automatic annotation (unreviewed entries).

Other members. Genes: BELL_0020g00080 (A0A4Z1K146)
